Pathway: Mismatch repair - Phalacrocorax aristotelis (European shag)
KEGG pathway parx03430
Organism: Phalacrocorax aristotelis (European shag) (Eukaryotes > Animals > Birds > other Neoaves)
Genes are placed on KEGG's reference pathway by orthology. The organism may not use every step.
Only part of this genome's gene assignments is listed here.
Class: Genetic Information Processing > Replication and repair

DNA mismatch repair (MMR) is a highly conserved biological pathway that plays a key role in maintaining genomic stability. MMR corrects DNA mismatches generated during DNA replication, thereby preventing mutations from becoming permanent in dividing cells. MMR also suppresses homologous recombination and was recently shown to play a role in DNA damage signaling. Defects in MMR are associated with genome-wide instability, predisposition to certain types of cancer including HNPCC, resistance to certain chemotherapeutic agents, and abnormalities in meiosis and sterility in mammalian systems. The Escherichia coli MMR pathway has been extensively studied and is well characterized. In E. coli, the mismatch-activated MutS-MutL-ATP complex licenses MutH to incise the nearest unmethylated GATC sequence. UvrD and an exonuclease generate a gap. This gap is filled by pol III and DNA ligase. The GATC sites are then methylated by Dam. Several human MMR proteins have been identified based on their homology to E. coli MMR proteins. These include human homologs of MutS and MutL. Although E. coli MutS and MutL proteins are homodimers, human MutS and MutL homologs are heterodimers. The role of hemimethylated dGATC sites as a signal for strand discrimination is not conserved from E. coli to human. Human MMR is presumed to be nick-directed in vivo, and is thought to discriminate daughter and template strands using a strand-specific nick.

Genes
* POLD2 (142068230): DNA polymerase delta subunit 2 [K02328]
* SSBP1 (142067946): single-strand DNA-binding protein [K03111]
* POLD3 (142062886): DNA polymerase delta subunit 3 [K03504]
* POLD4 (142058096): DNA polymerase delta subunit 4 [K03505]
* PCNA (142068258): proliferating cell nuclear antigen [K04802]
* RPA1 (142065982): replication factor A1 [K07466]
* MLH1 (142052849): DNA mismatch repair protein MLH1 [K08734]
* MSH2 (142055137): DNA mismatch repair protein MSH2 [K08735]
* MSH3 (142050660): DNA mismatch repair protein MSH3 [K08736]
* MSH6 (142055134): DNA mismatch repair protein MSH6 [K08737]
* RPA3 (142052591): replication factor A3 [K10740]
* RFC1 (142056580): replication factor C subunit 1 [K10754]
* RFC4 (142059585): replication factor C subunit 2/4 [K10755]
* RFC2 (142066213): replication factor C subunit 2/4 [K10755]
* RFC3 (142053410): replication factor C subunit 3/5 [K10756]
* RFC5 (142064738): replication factor C subunit 3/5 [K10756]
